IMP biosynthesis via de novo pathway in Sandaracinus amylolyticus

Class: Purine metabolism. Proteins placed by automatic annotation (unreviewed entries).

Sub-pathway: IMP from 5-formamido-1-(5-phospho-D-ribosyl)imidazole-4-carboxamide
Step 1 of 1: IMP cyclohydrolase (EC 3.5.4.10); phosphoribosylaminoimidazolecarboxamide formyltransferase (EC 2.1.2.3). Genes: purH (DB32_002231, A0A0F6YIG1)
  IMP + H2O = 5-formamido-1-(5-phospho-D-ribosyl)imidazole-4-carboxamide [RHEA:18445]
  (6R)-10-formyltetrahydrofolate + 5-amino-1-(5-phospho-beta-D-ribosyl)imidazole-4-carboxamide = 5-formamido-1-(5-phospho-D-ribosyl)imidazole-4-carboxamide + (6S)-5,6,7,8-tetrahydrofolate [RHEA:22192]

Sub-pathway: N(1)-(5-phospho-D-ribosyl)glycinamide from 5-phospho-alpha-D-ribose 1-diphosphate
Step 1 of 2: amidophosphoribosyltransferase (EC 2.4.2.14). Genes: purF (DB32_004402, A0A0F6YKG7)
  5-phospho-beta-D-ribosylamine + L-glutamate + diphosphate = 5-phospho-alpha-D-ribose 1-diphosphate + L-glutamine + H2O [RHEA:14905]
Step 2 of 2: phosphoribosylamine--glycine ligase (EC 6.3.4.13). Genes: purD (DB32_002232, A0A0F6W1T3)
  5-phospho-beta-D-ribosylamine + glycine + ATP = N(1)-(5-phospho-beta-D-ribosyl)glycinamide + ADP + phosphate + H(+) [RHEA:17453]

Sub-pathway: N(2)-formyl-N(1)-(5-phospho-D-ribosyl)glycinamide from N(1)-(5-phospho-D-ribosyl)glycinamide (10-formyl THF route)
Step 1 of 1: phosphoribosylglycinamide formyltransferase 1 (EC 2.1.2.2). Genes: purN (DB32_004518, A0A0F6SFQ8)
  N(1)-(5-phospho-beta-D-ribosyl)glycinamide + (6R)-10-formyltetrahydrofolate = N(2)-formyl-N(1)-(5-phospho-beta-D-ribosyl)glycinamide + (6S)-5,6,7,8-tetrahydrofolate + H(+) [RHEA:15053]

Sub-pathway: 5-amino-1-(5-phospho-D-ribosyl)imidazole from N(2)-formyl-N(1)-(5-phospho-D-ribosyl)glycinamide
Step 1 of 2: phosphoribosylformylglycinamidine synthase (EC 6.3.5.3). Genes: purL (DB32_002543, A0A0F6SEL3), purS (DB32_002678, A0A0F6SEP0)
  N(2)-formyl-N(1)-(5-phospho-beta-D-ribosyl)glycinamide + L-glutamine + ATP + H2O = 2-formamido-N(1)-(5-O-phospho-beta-D-ribosyl)acetamidine + L-glutamate + ADP + phosphate + H(+) [RHEA:17129]
Step 1 of 2: phosphoribosylformylglycinamidine synthase (EC 6.3.5.3); glutaminase (EC 3.5.1.2). Genes: purQ (DB32_002542, A0A0F6W1X4)
  N(2)-formyl-N(1)-(5-phospho-beta-D-ribosyl)glycinamide + L-glutamine + ATP + H2O = 2-formamido-N(1)-(5-O-phospho-beta-D-ribosyl)acetamidine + L-glutamate + ADP + phosphate + H(+) [RHEA:17129]
  L-glutamine + H2O = L-glutamate + NH4(+) [RHEA:15889]
Step 2 of 2: phosphoribosylformylglycinamidine cyclo-ligase (EC 6.3.3.1). Genes: purM (DB32_004282, A0A0F6W4J7)
  2-formamido-N(1)-(5-O-phospho-beta-D-ribosyl)acetamidine + ATP = 5-amino-1-(5-phospho-beta-D-ribosyl)imidazole + ADP + phosphate + H(+) [RHEA:23032]

Sub-pathway: 5-amino-1-(5-phospho-D-ribosyl)imidazole-4-carboxylate from 5-amino-1-(5-phospho-D-ribosyl)imidazole (N5-CAIR route)
Step 1 of 2: 5-(carboxyamino)imidazole ribonucleotide synthase (EC 6.3.4.18). Genes: purK (DB32_004621, A0A0F6YKM9)
  5-amino-1-(5-phospho-beta-D-ribosyl)imidazole + hydrogencarbonate + ATP = 5-carboxyamino-1-(5-phospho-D-ribosyl)imidazole + ADP + phosphate + 2 H(+) [RHEA:19317]
Step 2 of 2: 5-(carboxyamino)imidazole ribonucleotide mutase (EC 5.4.99.18). Genes: purE (DB32_004622, A0A0F6W4V5)
  5-carboxyamino-1-(5-phospho-D-ribosyl)imidazole + H(+) = 5-amino-1-(5-phospho-D-ribosyl)imidazole-4-carboxylate [RHEA:13193]

Sub-pathway: 5-amino-1-(5-phospho-D-ribosyl)imidazole-4-carboxamide from 5-amino-1-(5-phospho-D-ribosyl)imidazole-4-carboxylate
Step 1 of 2: phosphoribosylaminoimidazolesuccinocarboxamide synthase (EC 6.3.2.6). Genes: purC (DB32_002677, A0A0F6YHV1)
  5-amino-1-(5-phospho-D-ribosyl)imidazole-4-carboxylate + L-aspartate + ATP = (2S)-2-[5-amino-1-(5-phospho-beta-D-ribosyl)imidazole-4-carboxamido]succinate + ADP + phosphate + 2 H(+) [RHEA:22628]
Step 2 of 2: adenylosuccinate lyase (EC 4.3.2.2). Genes: DB32_002670 (A0A0F6W2E7)
  (2S)-2-[5-amino-1-(5-phospho-beta-D-ribosyl)imidazole-4-carboxamido]succinate = 5-amino-1-(5-phospho-beta-D-ribosyl)imidazole-4-carboxamide + fumarate [RHEA:23920]
  N(6)-(1,2-dicarboxyethyl)-AMP = fumarate + AMP [RHEA:16853]
